Glycoside Hydrolase family GH18 (part 2 of 2)

CAZy family.
Mechanism: Retaining e
Clan: GH-K
3D Structure Status: ( β / α ) 8 barrel
Catalytic Nucleophile/Base: carbonyl oxygen of C-2 acetamido group of substrate
Catalytic Proton Donor: Glu (experimental)
Note: Contains chitinases of classes III and V. Contains non-catalytic proteins such as xylanase inhibitor; concanavalin B; narbonin

chitinase C, EC 3.2.1.14 - Streptomyces peucetius; GenBank AAF43629.1; UniProt Q9L8G0
endo-β-N-acetylglucosaminidase H (EndoH; Endo-H; Endo H), EC 3.2.1.96 - Streptomyces plicatus; GenBank AAA26738.1; UniProt P04067; PDB 1C3F, 1C8X, 1C8Y, 1C90, 1C91, 1C92, 1C93, 1EDT, 30ID, 6VE1
chitinase-63, EC 3.2.1.14 - Streptomyces plicatus ATCC 27800; GenBank AAA26720.1; UniProt P11220
chitinase (fragment), EC 3.2.1.14 - Streptomyces sp. DA11; GenBank ABY83190.1; UniProt B0LS89
chitinase (Chi40), EC 3.2.1.14 - Streptomyces thermoviolaceus OPC-520; GenBank BAA03404.1; UniProt Q56077; PDB 4W5U
chitinase (Chi30), EC 3.2.1.14 - Streptomyces thermoviolaceus OPC-520; GenBank BAA88835.1; UniProt Q9RHU3
endochitinase (Tfu_0580), EC 3.2.1.14 - Thermobifida fusca YX; GenBank AAZ54618.1; UniProt Q47SE9
chitinase (Chi18H8;Chi), EC 3.2.1.14 - uncultured bacterium; GenBank AGN95784.1; UniProt R9WA37
chitinase B (VacB), EC 3.2.1.14 - Vibrio alginolyticus H-8; GenBank BAB21607.1; UniProt Q99PX0
chitinase A (ChiA), EC 3.2.1.14 - Vibrio cholerae; GenBank AAC72236.1; UniProt Q9ZFP7
chitinase (ChiA2;VCA0027), EC 3.2.1.14 - Vibrio cholerae O1 biovar El Tor str. N16961; GenBank AAF95941.1; UniProt Q9KND8
chitodextrinase (EndoI), EC 3.2.1.200 - Vibrio furnissii; GenBank AAC44673.1; UniProt P96156
chitinase A (ChiA;VhChiA), EC 3.2.1.14 - Vibrio harveyi; GenBank AAK11576.1; UniProt Q9AMP1; PDB 3ARO, 3ARP, 3ARQ, 3ARR, 3ARS, 3ART, 3ARU, 3ARV, 3ARW, 3ARX, 3ARY, 3ARZ, 3AS0, 3AS1, 3AS2, 3AS3, 3B8S, 3B9A, 3B9D, 3B9E
chitinase A (ChiA), EC 3.2.1.14 - Vibrio harveyi BB7; GenBank AAC46383.1; UniProt P96168
chitinase (Vpc), EC 3.2.1.14 - Vibrio parahaemolyticus ATCC17802; GenBank BAA78115.1; UniProt Q9WX42
chitinase (Chi1;Pα-Chi), EC 3.2.1.14 - Vibrio parahaemolyticus KN1699; GenBank BAF91600.1; UniProt A0A9Q3UC14, A8QZK0, B0F618; PDB 8HRF
chitinase A (ChiA), EC 3.2.1.14 - Vibrio proteolyticus 442; GenBank BAF76068.1; UniProt A7M6A0
chitinase (ChiA), EC 3.2.1.14 - Vibrio sp. Fi:7; GenBank AAG12973.1; UniProt Q9EY54
endo-β-N-acetylglucosaminidase (NixF;XCC2889), EC 3.2.1.14 - Xanthomonas campestris pv. campestris str. ATCC 33913; GenBank AAM42161.1; UniProt Q8P6S6
chitinase A (ChiA), EC 3.2.1.14 - Xanthomonas sp. AK; GenBank BAA36460.1; UniProt Q9Z493
chitinase A (ChiA; PD_1826;PD1826), EC 3.2.1.14 - Xylella fastidiosa Temecula1; GenBank AAO29659.1; UniProt Q87AJ8
chitinase (Chi1) (Yen-Tc subunit), EC 3.2.1.14 - Yersinia sp. MH-1 / Yersinia entomophaga MH96; GenBank ABG33870.1; UniProt B6A876; PDB 3OA5, 4A5Q
chitinase (Chi2) (Yen-Tc subunit), EC 3.2.1.14 - Yersinia sp. MH-1 / Yersinia entomophaga MH96; GenBank ABG33867.1; UniProt B6A879; PDB 4DWS, 6OGD, 9C4K, 9CBC
chitinase I (L3), EC 3.2.1.14 - Acanthocheilonema viteae; GenBank AAB68959.1; UniProt A0MWE0, Q17100, Q27919, Q7JQ23
chitinase A (ChiA;PlChiA), EC 3.2.1.14 - Ananas comosus; GenBank BAG38685.1; UniProt B3A042
chitinase 1 (Chi1), EC 3.2.1.14 - Aphanocladium album; GenBank CAA45468.1; UniProt P32470
chitinase A (ChiB1;At5g24090) (acidic), EC 3.2.1.14 - Arabidopsis thaliana; GenBank AAA32768.1; UniProt A0A178UN65, P19172
chitinase (ChiC;AtChiC;At4g19810), EC 3.2.1.14 - Arabidopsis thaliana; GenBank CAA19698.1; UniProt O81862; PDB 3AQU
chitinase (AvChit1), EC 3.2.1.14 - Araneus ventricosus; GenBank AAN39100.1; UniProt Q8ISH5
chitinase B1 (ChiB1), EC 3.2.1.14 - Aspergillus fumigatus ATCC 13073; GenBank AAO61686.1; UniProt Q873X9; PDB 1W9P, 1W9U, 1W9V, 2A3A, 2A3B, 2A3C, 2A3E, 2IUZ, 3CH9, 3CHC, 3CHD, 3CHE, 3CHF
chitinase A1 (ChiA1), EC 3.2.1.200 - Aspergillus fumigatus ATCC 13073; GenBank AAO61685.1; UniProt Q873Y0; PDB 2XTK, 2XUC, 2XVN, 2XVP, 4TX6
chitinase (ChiB), EC 3.2.1.14 - Aspergillus fumigatus YJ-407; GenBank AAP23218.1; UniProt Q870C0, Q873X9; PDB 1WNO
chitinase B (ChiB; AN4871.2), EC 3.2.1.14 - Aspergillus nidulans FGSC A4; GenBank EAA60949.1; UniProt C8V9U9, G5EAZ3
chitinase A (ChiA; AN8241.2), EC 3.2.1.14 - Aspergillus nidulans FGSC A4; GenBank EAA58979.1; UniProt C8V7G5, G5EB30
chitinase B (ChiB), EC 3.2.1.14 - Aspergillus nidulans FGSC89; GenBank BAA35140.2; UniProt Q92222
chitinase (starvation-induced) (ChiB;CfcA;An02g07020), EC 3.2.1.14 - Aspergillus niger CBS 513.88; GenBank CAK44246.1; UniProt A5AA94
exo-chitinase (CfcI;An02g13580), EC 3.2.1.201 - Aspergillus niger CBS 513.88; GenBank CAK47771.1; UniProt A2QF78
chitinase (AnChiB; An08g09030), EC 3.2.1.14 - Aspergillus niger CBS 513.88; GenBank CAK96682.1; UniProt A5AB48; PDB 6IGY
class III chitinase (Chi3-1;BoCHI3-1), EC 3.2.1.14 - Bambusa oldhamii; GenBank ABW75909.1; UniProt C6ZCS9
endo-β-N-acetylglucosaminidase (Chi-11), EC 3.2.1.96 - Beauveria bassiana ARSEF 2860; GenBank AIT18878.1; UniProt A0A097F8J4, J4WAU5
chitinase (Chit1;BbChit1), EC 3.2.1.14 - Beauveria bassiana Bb0062; GenBank AAN41259.1; UniProt F6MIV5, Q8J1Y3
chitinase (Chit1;BbChit1), EC 3.2.1.14 - Beauveria bassiana NCIM1216; GenBank ACF32998.1; UniProt Q8J1Y3
chitinase (Chib1), EC 3.2.1.14 - Benincasa hispida; GenBank AAD56239.1; UniProt Q9SP41
chitinase (SE2), EC 3.2.1.14 - Beta vulgaris; GenBank AAB28479.1; UniProt P36910
chitinase (Chi;ChiB;ChiB4), EC 3.2.1.14 - Bombyx mori; GenBank AAB47538.1; UniProt P90710, Q8WR52, Q9GQC4, Q9GR93, Q9GV05
exochitinase (BmChi-h), EC 3.2.1.200 - Bombyx mori P50T; GenBank BAC67246.1; UniProt Q869E2
chitinase / chitotriosidase (ChTl;BjChTl), EC 3.2.1.14 - Branchiostoma japonicum; GenBank AEI59134.1; UniProt F8UWD4
chitinase, EC 3.2.1.14 - Brugia malayi; GenBank AAA27854.1; UniProt P29030
toad pancreatic chitinase (TPCase), EC 3.2.1.14 - Bufo japonicus; GenBank CAC87888.1; UniProt Q90W34
chitinase (CeCht1;C04F6.3/cht-1), EC 3.2.1.14 - Caenorhabditis elegans Bristol N2; GenBank CCD63028.1; UniProt Q11174; PDB 6LDU, 6LE7, 6LE8
chitinase 1 (Cht1), EC 3.2.1.14 - Candida albicans; GenBank AAC49409.2; UniProt P46876
chitinase 2 (Cht2), EC 3.2.1.14 - Candida albicans; GenBank AAA68015.1; UniProt P40953, Q6SYY8
chitinase 3 (Cht3; CAALFM_CR10110WA), EC 3.2.1.14 - Candida albicans SC5314; GenBank AOW31663.1; UniProt P40954
chitinase (Chi58), EC 3.2.1.14 - Chaetomium cupreum; GenBank ABK27625.2; UniProt Q0GA12
endochitinase (Chi46), EC 3.2.1.14 - Chaetomium globosum; GenBank ABI95486.1; UniProt Q06HA3
chitinase, EC 3.2.1.14 - Chelonus sp. near curvimaculatus; GenBank AAA61639.1; UniProt Q23737
chitinase (Chit), EC 3.2.1.14 - Choristoneura fumiferana; GenBank AAM43792.1; UniProt Q8MTK0
chitinase class III (CpCC-III), EC 3.2.1.14 - Cicer arietinum; GenBank CAA49998.1; UniProt P36908
chitinase (CrChi1), EC 3.2.1.14 - Clonostachys rosea CGMCC 0806; GenBank ABV57861.1; UniProt A9LI60; PDB 3G6L, 3G6M
chitinase 1 (Cts1), EC 3.2.1.14 - Coccidioides posadasii; GenBank AAA92643.1; UniProt C5P230, P0CB51, P54196, P54196
chitinase 2 (Cts2), EC 3.2.1.14 - Coccidioides posadasii; GenBank AAA92642.1; UniProt P54197
complement fixation-chitinase, EC 3.2.1.14 - Coccidioides posadasii SILVEIRA; GenBank AAB48567.1; UniProt P0CB51, P54196; PDB 1D2K, 1LL4, 1LL6, 1LL7
chitinase (CH1), EC 3.2.1.14 - Coniothyrium minitans CM-2; GenBank AAG00504.1; UniProt Q9HGU5
chitinase (ChiIII;CC1G_04407), EC 3.2.1.14 - Coprinopsis cinerea okayama7#130; GenBank EAU93428.2; UniProt A8N0I6
chitinase (VlCHI), EC 3.2.1.14 - Cordyceps confragosa CA-12; GenBank AGU42402.1; UniProt A6XBL0
chitinase (Chit2;Ifu-Chit2), EC 3.2.1.14 - Cordyceps fumosorosea RCEF3304; GenBank AKM77638.1; UniProt E5KZV1
Chi-1 (fragment), EC 3.2.1.14 - Cordyceps javanica; GenBank AAZ83728.1; UniProt Q3YLC5
endo-β-N-acetylglucosaminidase (ENGase; Endo-CoM; CCM_08020), EC 3.2.1.96 - Cordyceps militaris CM01; GenBank EGX89767.1; UniProt G3JPF7; PDB 6KPL, 6KPM, 6KPN, 6KPO
chitinase (CVC) (partial), EC 3.2.1.14 - Crocus vernus G1K3S3 3SIM[B]
chitinase, EC 3.2.1.14 - Cucumis sativus; GenBank AAA33120.1; UniProt A0A0U3C3Y4, A1BQL5, D6QXZ9, P17541
chitinase (PLC), EC 3.2.1.14 - Cucurbita moschata; GenBank AAD53006.1; UniProt Q9SQI0
chitinase A (ChiA;CrChiA;CrChi-A), EC 3.2.1.14 - Cycas revoluta; GenBank BAD98525.1; UniProt Q4W6L6; PDB 3WIJ, 4MNJ, 4MNK, 4MNL, 4MNM, 4R5E
chitinase, EC 3.2.1.14 - Entamoeba dispar SAW 1734; GenBank AAB52722.1; UniProt P92134
chitinase (EhCHT1;EHI_109890), EC 3.2.1.14 - Entamoeba histolytica HM-1:IMSS; GenBank AAB52723.1; UniProt C4M3K8, P90546
chitinase 1 (Chi1;Chit1;EiChit1), EC 3.2.1.14 - Entamoeba invadens IP-1; GenBank AAB52724.1; UniProt P90547
chitinase 2 (Chi2;Chit2;EiChit2), EC 3.2.1.14 - Entamoeba invadens IP-1; GenBank ABC59330.2; UniProt Q2LEA8
chitinase 3 (Chi3;Chit3;EiChit3), EC 3.2.1.14 - Entamoeba invadens IP-1; GenBank ABC59331.1; UniProt Q2LEA7
chitinase 2 (Chi2), EC 3.2.1.14 - Ephemerocybe congregata; GenBank AFD19009.1; UniProt H9CWQ0
chitinase 1 (Chi1), EC 3.2.1.14 - Ephemerocybe congregata A1 = CC16; GenBank CAQ51152.1; UniProt B2G3S2
chitinase A (EaChiA), EC 3.2.1.14 - Equisetum arvense; GenBank BAI22848.1; UniProt C7G3I3
chitinase III (ELC), EC 3.2.1.14 - Euphorbia characias; GenBank AGX26690.2; UniProt U5LKV8
acidic chitinase, EC 3.2.1.14 - Ficus pumila var. awkeotsang; GenBank AAQ07267.1; UniProt Q71HN4
endo-β-N-acetylglucosaminidase (Endo FV; Endo-FV; EndO), EC 3.2.1.96 - Flammulina velutipes; GenBank ACV60538.1; UniProt D1GA49
chitinase II (CHI II), EC 3.2.1.14 - Glaciozyma antarctica PI12; GenBank AEH16745.1; UniProt F8UTU2
chitinase A, EC 3.2.1.14 - Gladiolus x gandavensis Q7M1R1
chitinase, EC 3.2.1.14 - Glycine max; GenBank BAA25015.1; UniProt C6TCR6, O48642
chitinase (Cht1;Cht), EC 3.2.1.14 - Haemaphysalis longicornis; GenBank BAC06447.1; UniProt Q8MY79
chitinase, EC 3.2.1.14 - Helicoverpa armigera; GenBank AAQ91786.1; UniProt Q6VUB9
chitinase (Cht1;Cht-1), EC 3.2.1.14 - Heterodera glycines; GenBank AAN14978.1; UniProt Q8I6X8, Q8ITJ8; PDB 8HW6, 8HW7, 8HW8
chitinase (PpChitinase; PPL_02907), EC 3.2.1.14 - Heterostelium album PN500; GenBank EFA83839.1
bifunctional chitinase / lysozyme (hevamine A), EC 3.2.1.14, 3.2.1.- - Hevea brasiliensis; GenBank CAA07608.1; UniProt E7BQV3, P23472; PDB 1HVQ, 1KQY, 1KQZ, 1KR0, 1KR1, 1LLO, 2HVM
chitinase 1 (ChiB;ChiC;HoChiB;HoChiC), EC 3.2.1.14 - Hexagrammos otakii; GenBank BAK19335.1; UniProt F2ZB48
chitinase 2 (ChiA;HoChiA), EC 3.2.1.14 - Hexagrammos otakii; GenBank BAK19336.1; UniProt F2ZB49
chitinase (Cts1), EC 3.2.1.14 - Histoplasma capsulatum; GenBank AAF80370.1; UniProt Q9P4Q1
chitinase / chitotriosidase (Chit1; CHIT1; CHIT-1; HCHT; HsCht), EC 3.2.1.14 - Homo sapiens; GenBank CAC37767.1; UniProt Q13231; PDB 1GUV, 1HKI, 1HKJ, 1HKK, 1HKM, 1LG1, 1LG2, 1LQ0, 1WAW, 1WB0, 4WJX, 4WK9, 4WKA, 4WKF, 4WKH, 5HBF, 5NR8, 5NRA, 5NRF, 6JJR, 6JK6, 6ZE8
di-N-acetylchitobiase (Ctbs), EC 3.2.1.- - Homo sapiens; GenBank AAA35684.1; UniProt B2RBF5, B3KQS3, B4DQ98, Q01459, Q5VX50, Q8TC97
acidic chitinase / acidic mammalian chitinase (ChiA;CHIA;hAMCase), EC 3.2.1.14 - Homo sapiens; GenBank AAG60019.1; UniProt A5D6V7, A8K3T7, Q1M0P3, Q1M0P4, Q2VT96, Q9BZP6; PDB 2YBT, 2YBU, 3FXY, 3FY1, 3RM4, 3RM8, 3RM9, 3RME
chitinase / tRNase killer gammα-toxin (zymocin α-subunit), EC 3.2.1.14 - Kluyveromyces lactis; GenBank CAA25334.1; UniProt P09805
chitinase (Cts1;KlCts1;KLLA0C04730g), EC 3.2.1.14 - Kluyveromyces lactis NRRL Y-1140; GenBank CAH01261.1; UniProt Q6CUH9
endochitinase (Chit1), EC 3.2.1.14 - Lecanicillium lecanii 432; GenBank ABD77095.1; UniProt A6XBL0
basic chitinase (Ch12;Chit2), EC 3.2.1.14 - Lecanicillium lecanii DAOM 175104; GenBank AAV98692.1; UniProt Q5MNU1, Q5MNU2
chitinase (Chi-1;Cht1), EC 3.2.1.14 - Leishmania donovani; GenBank AAC17944.1; UniProt O60994, Q6R2L4, Q6R2M9, Q6R2N1, Q6R2N2, Q6R2N7, Q6R2N8
chitinase (Chit;Chit1;Cg-Chit;Cg-Chit1), EC 3.2.1.14 - Magallana gigas; GenBank CAI96026.1; UniProt Q1RQ19
chitinase, EC 3.2.1.14 - Mamestra brassicae; GenBank AEV22116.1; UniProt B8XSK6, G9I1Y7
chitinase (Chi535;MsCHT5), EC 3.2.1.14 - Manduca sexta; GenBank AAB53952.1; UniProt P36362
Nod factor hydrolase 1 (Nfh1;MtNFH1), EC 3.2.1.- - Medicago truncatula; GenBank AGX84980.1; UniProt U5N4E3
chitinase (Chit42), EC 3.2.1.14 - Metarhizium anisopliae HN1 / CY-1; GenBank AAY32603.1; UniProt Q4U4M9
chitinase (Chit30;Chi3) (fragment), EC 3.2.1.14 - Metarhizium anisopliae var. anisopliae E6; GenBank AAS55554.1; UniProt Q6QDR4
chitinase (Chit1;Chit42), EC 3.2.1.14 - Metarhizium anisopliae var. anisopliae E6; GenBank AAB81998.1; UniProt O14456
endochitinase (Chi2), EC 3.2.1.14 - Metarhizium anisopliae var. anisopliae E6; GenBank AAY34347.1; UniProt Q4U4T0
chitinase 1 (chi1), EC 3.2.1.14 - Metarhizium flavoviride; GenBank CAB44709.1; UniProt Q9Y841
chitin exo-β-1,4-N-acetylglucobiosaminidase (MpChit35;METSCH_D06620;Mpul0d06620), EC 3.2.1.200 - Metschnikowia aff. pulcherrima APC 1.2; GenBank QBM89584.1; UniProt A0A4P6XUI5; PDB 9HJ7
chitinase (Chi1), EC 3.2.1.14 - Metschnikowia fructicola AP47; GenBank ADV90768.1; UniProt E9LKM2
acidic mammalian chitinase (ChiA;YNL;AMCase), EC 3.2.1.14 - Mus musculus; GenBank AAG60018.1; UniProt B8K282, Q91XA9; PDB 8FG5, 8FG7, 8FR9, 8FRA, 8FRB, 8FRC, 8FRD, 8FRG, 8GCA
chitotriosidase (Chit1), EC 3.2.1.14 - Mus musculus; GenBank AAR14312.1; UniProt B2RS82, Q9D7Q1, Q9D7Q1
di-N-acetylchitobiase (Ctbs), EC 3.2.1.- - Mus musculus; GenBank ABC33736.1; UniProt Q102J0, Q8R242
chitinase (Cts1; Um10419), EC 3.2.1.14 - Mycosarcoma maydis 521; GenBank AAG35111.1; UniProt Q9HEQ7
exo-chitinase (Cts2; UmGH18A; UMAG_02758), EC 3.2.1.200 - Mycosarcoma maydis 521; GenBank KIS69427.1; UniProt A0A0D1C7A3
class III chitinase (NaCHIT3;NaChitIII), EC 3.2.1.14 - Nepenthes alata; GenBank BAM28610.1; UniProt I7HCY7
acidic endochitinase (Chit1;NrChit1), EC 3.2.1.14 - Nepenthes rafflesiana; GenBank ACU31856.1; UniProt C7F822
chitinase (ChiV;Chi-V;NtChiV;ChiC1), EC 3.2.1.14 - Nicotiana tabacum; GenBank CAA54374.1; UniProt Q43576; PDB 3ALF, 3ALG
chitinase/lysozyme (Chi-V;Pz), EC 3.2.1.14, 3.2.1.- - Nicotiana tabacum; GenBank CAA55128.1; UniProt Q43591, Q7DM11
chitinase (Chi1;Chi-1;Cht1;OvCHT1), EC 3.2.1.14 - Onchocerca volvulus; GenBank AAB68960.1; UniProt Q25615
chitinase (Chit;OuChit), EC 3.2.1.14 - Ophiocordyceps unilateralis; GenBank AEC16039.1; UniProt G3ESW5
chitin exo-α-1,4-N-acetylglucobiosaminidase (Oschib1;Os10g0416500), EC 3.2.1.200 - Oryza sativa Japonica Group; GenBank AAM08773.1; UniProt A3C4R8, Q7G8Q1, Q9FYR9
chitin exo-α-1,4-N-acetylglucobiosaminidase (Oschib2;Os10g0416800), EC 3.2.1.200 - Oryza sativa Japonica Group; GenBank AAM08776.1; UniProt A0A8J8XLQ8, Q7XEL9, Q8S870; PDB 7XMH
chitinase (Rcb4;Os10g0416100), EC 3.2.1.14 - Oryza sativa Japonica Group; GenBank AAK26395.1; UniProt A0A0P0XUN5, A3C4R6, Q8GZT6, Q9AT30
chitinase (OsChib1b;OsChib3b;Os01g0860500), EC 3.2.1.14 - Oryza sativa Japonica Group; GenBank BAA23809.1; UniProt O04139, O49827, Q0JHJ2, Q5N7C4, Q5N920
chitinase (OsChib1a;OsChib3a;Os01g0660200), EC 3.2.1.14 - Oryza sativa Japonica Group; GenBank BAA21743.2; UniProt O22080, Q7F4M8
group II chitinase, EC 3.2.1.14 - Ostrinia furnacalis; GenBank ASO66823.1; UniProt A0A221ZS22; PDB 5Y29, 5Y2B, 6JAV, 6JAW, 6JAX, 6JAY
chitinase (ChtIV), EC 3.2.1.14 - Ostrinia furnacalis; GenBank QBQ65803.1; UniProt A0A482LWB1; PDB 6JM7, 6JM8, 6JMB
exochitinase-h (Chi-H; OfChi-H), EC 3.2.1.14 - Ostrinia furnacalis; GenBank BAE16587.1; UniProt Q4AE59, U5U6I0; PDB 5GPR, 5GQB, 6JMN, 7VRG
exochitinase (Cht5; OfChtI; OfCHT5), EC 3.2.1.200 - Ostrinia furnacalis; GenBank ABB97081.2; UniProt Q06GI9, Q2TPA6, Q2V6H4; PDB 3W4R, 3WKZ, 3WL0, 3WL1, 3WQV, 3WQW
chitinase (OfChtIII), EC 3.2.1.14 - Ostrinia furnacalis; GenBank AGX32025.1; UniProt U5LUV7; PDB 5WUP, 5WV8, 5WV9, 5WVB
chitinase (ChiA;PtChiA), EC 3.2.1.14 - Paecilomyces sp. thermophila; GenBank AEO50762.1; UniProt I6N3H2
chitinase (Cts1;PbCTS1), EC 3.2.1.14 - Paracoccidioides brasiliensis ATCC-MYA-826 / Pb01; GenBank AAQ75798.3; UniProt Q5YLC0
chitinase (Chi1), EC 3.2.1.14 - Paracorniculantispora psalliotae; GenBank ABQ57240.1; UniProt A6Y9S8
chitinase 1 (ChiA;Chi-1;PtChiA;PtChi-1), EC 3.2.1.14 - Parapristipoma trilineatum; GenBank BAK43286.1; UniProt F7J9X2
chitinase 2 (ChiB;Chi-2;PtChiB;PtChi-2), EC 3.2.1.14 - Parapristipoma trilineatum; GenBank BAK43287.1; UniProt F7J9X3
endochitinase (Ppl2), EC 3.2.1.14 - Parkia platycephala; GenBank CAO78600.1; UniProt A6ZJJ1; PDB 2GSJ
chitinase 3 (Chi3;FcChi-3), EC 3.2.1.14 - Penaeus chinensis; GenBank AAY44300.1; UniProt Q1L837
chitinase 3 (Chi3;PjChi-3), EC 3.2.1.14 - Penaeus japonicus; GenBank BAA22854.1; UniProt O15993
chitinase 3 (Chi3;PmChi3) (partial), EC 3.2.1.14 - Penaeus monodon; GenBank ADG22163.1; UniProt D6N9T3
chitinase 1 (Chi-1;Chi1;PmChi1), EC 3.2.1.14 - Penaeus monodon; GenBank AAD40313.1; UniProt D6N9T2, Q9Y0D4
chitinase 1, EC 3.2.1.14 - Pennahia argentata; GenBank BAJ51753.1; UniProt E5RWT9
chitinase B, EC 3.2.1.14 - Phytolacca americana; GenBank BAB92957.1; UniProt Q8LST3
chitinase (PfChit1), EC 3.2.1.14 - Plasmodium falciparum K1; GenBank AAF16902.1; UniProt Q8I4R4, Q9U4I9
chitinase, EC 3.2.1.14 - Plasmodium gallinaceum; GenBank AAF63208.1; UniProt Q9NJX9
chitinase (PvCht1), EC 3.2.1.14 - Plasmodium vivax SALI; GenBank BAC98930.1; UniProt Q76EB5
chitinase, EC 3.2.1.14 - Psophocarpus tetragonolobus; GenBank BAA08708.1; UniProt Q43098
chitinase A (ChiA;PrChiA), EC 3.2.1.14 - Pteris ryukyuensis; GenBank BAE98134.1; UniProt Q0WYK2; PDB 4RL3
class III chitinase (Psc), EC 3.2.1.14 - Punica granatum; GenBank BAK68869.1; UniProt G1UH28; PDB 4TOQ
chitinase (VFPFJ_10438), EC 3.2.1.14 - Purpureocillium lilacinum; GenBank XP_018173934.1; UniProt A0A179GHR0
chitin endo-β-1,4-N-acetylglucosaminidase (D8674_001647), EC 3.2.1.14 - Pyrus ussuriensis x Pyrus communis; GenBank KAB2598727.1; UniProt A0A5N5F715
di-N-acetylchitobiase / reducing-end exo-hexosaminidase (Ctbs), EC 3.2.1.- - Rattus norvegicus; GenBank AAA40924.1; UniProt A6HWD6, Q01460
chitotriosidase (ChtBD2), EC 3.2.1.14 - Rattus norvegicus; GenBank ABB89471.1; UniProt A0S5V8
chitinase (RmChi1), EC 3.2.1.14 - Rhizomucor miehei CAU432 A0A3B6UEQ2 5XWQ[A]
exochitinase (Chi44; RmChi44), EC 3.2.1.200, 3.2.1.- - Rhizomucor miehei CAU432 / CGMCC4967; GenBank AMP42675.1; UniProt A0A286JZ72
chitinase I (Chi1), EC 3.2.1.14 - Rhizopus microsporus var. oligosporus IFO 8631; GenBank BAA01021.1; UniProt P29026
chitinase II (Chi2), EC 3.2.1.14 - Rhizopus microsporus var. oligosporus IFO 8631; GenBank BAA01022.1; UniProt P29027
chitinase III (Chi3), EC 3.2.1.14 - Rhizopus microsporus var. oligosporus IFO 8631; GenBank BAA13489.1; UniProt Q92270
chitinase (Cts1;YLR286C), EC 3.2.1.14 - Saccharomyces cerevisiae S288c; GenBank AAT93059.1; UniProt P29029; PDB 2UY2, 2UY3, 2UY4, 2UY5, 4TXE
chitinase 1 (Chi;SjChi), EC 3.2.1.14 - Scomber japonicus; GenBank BAL40979.1; UniProt G9MC82
chitinase 1 (SmChi-1;SmChiA;SmChiB), EC 3.2.1.14 - Sebastiscus marmoratus; GenBank BAL40980.1; UniProt G9MC83
chitinase 2 (SmChi-2; SmChiC ), EC 3.2.1.14 - Sebastiscus marmoratus; GenBank BAL40981.1; UniProt G9MC84
chitinase (Chi;SlChi;Sl-Chi), EC 3.2.1.14 - Spodoptera litura; GenBank BAB12678.1; UniProt A0A481S6W9, Q6EHZ5, Q9GV44
chitinase (Chi1;TfChi1), EC 3.2.1.14 - URL Talaromyces flavus; GenBank ADV02754.1; UniProt K9JS25
chitinase (Chi), EC 3.2.1.14 - Tenebrio molitor; GenBank AAP92418.1; UniProt Q7YZB9
endochitinase (Chit1;TaChit1), EC 3.2.1.14 - Thermoascus aurantiacus var. levisporus; GenBank ABS00927.1; UniProt A6YJX1, Q06AK1
chitinase (Chit1;CtChit1), EC 3.2.1.14 - Thermochaetoides thermophila CT2; GenBank ACD86396.1; UniProt B3GGC7
chitinase 2 (Chit2), EC 3.2.1.14 - Thermomyces lanuginosus SSBP; GenBank AIW06012.1; UniProt A0A0A0RVU7
chitinase (ChiT;Chi48), EC 3.2.1.14 - Thermomyces lanuginosus SY2 / RMB; GenBank AAY99632.1; UniProt Q4FCX2
chitinase (Ech42;Chit42), EC 3.2.1.14 - Trichoderma asperellum; GenBank AAF19623.1; UniProt E7CYC4, Q86ZR3, Q9HDE4, Q9UV34, Q9UV37, Q9UV38, Q9UV41
chitin endo-β-1,4-N-acetylglucosaminidase (Chi42), EC 3.2.1.14 - Trichoderma asperellum TN42; GenBank ADI46582.1; UniProt D7RZT5
endochitinase (Chi1;Tachi1), EC 3.2.1.14 - Trichoderma asperellum Tr10; GenBank ADV74846.1; UniProt I3NN23
endo-β-N-acetylglucosaminidase (Eng18B;TRIATDRAFT_302173), EC 3.2.1.96 - Trichoderma atroviride IMI 206040; GenBank EHK41777.1; UniProt G9P8K0
endo-β-N-acetylglucosamidase (Eng18A;TRIATDRAFT_217415), EC 3.2.1.96 - Trichoderma atroviride IMI 206040; GenBank EHK47006.1; UniProt G9NR36
endochitinase (Chit36P1), EC 3.2.1.14 - Trichoderma atroviride P1; GenBank AAM77132.1; UniProt Q7Z8C9
endochitinase (Chit42), EC 3.2.1.14 - Trichoderma atroviride PTCC5220; GenBank AAY84618.1; UniProt Q4JQJ0
chitinase (Ech42), EC 3.2.1.14 - Trichoderma aureoviride; GenBank AAW31950.1; UniProt Q5I6E0
chitinase (Chit42), EC 3.2.1.14 - Trichoderma hamatum LU593; GenBank AAC60385.1; UniProt O43111, Q86ZV4
chitinase 37 (Chit37), EC 3.2.1.14 - Trichoderma harzianum CECT 2413; GenBank AAM93195.1; UniProt Q8NJQ5
chitinase (Chit42), EC 3.2.1.14 - Trichoderma harzianum CECT 2413; GenBank AAB34355.1; UniProt P48827
chitinase (Chit33), EC 3.2.1.14 - Trichoderma harzianum CECT 2413; GenBank CAA56315.1; UniProt Q12713; PDB 7ZY9, 7ZYA
chitinase (Chit42;ech-42;ECH42), EC 3.2.1.14 - Trichoderma harzianum P1 / IMI206040; GenBank AAA18167.1; UniProt G9NX70, Q12735
endochitinase (Chit36), EC 3.2.1.14 - Trichoderma harzianum RIFAI TM; GenBank AAK54377.1; UniProt Q96VR2
chitinase I (Chit1;Ech42), EC 3.2.1.14 - Trichoderma harzianum T-25-1; GenBank AAA98644.1; UniProt Q12710, Q9HDP2
endochitinase (Chit-HAR1), EC 3.2.1.14 - Trichoderma harzianum TMI-60638; GenBank BAB40589.1; UniProt P48827, Q9C1T8; PDB 6EPB, 6YLJ, 6YN4, 7AKQ
chitinase (Chi46), EC 3.2.1.14 - Trichoderma reesei; GenBank BAD44715.1; UniProt Q65YQ7
mannosyl-glycoprotein endo-β-N-acetylglucosaminidase T (EndoT;Endo T;ENGase;Eng18A), EC 3.2.1.96 - Trichoderma reesei RUT-C30; GenBank CAZ16624.1; UniProt C4RA89; PDB 4AC1
endochitinase, EC 3.2.1.14 - Trichoderma sp. HZ012; GenBank ABU41786.1; UniProt A7UGE4
endochitinase (Cht42;Ech1), EC 3.2.1.14 - Trichoderma virens Gv29-8; GenBank AAL78813.1; UniProt O59928, Q3LA42, Q8TGW8
endochitinase (Ech1), EC 3.2.1.14 - Trichoderma virens UKM-1; GenBank ABI30336.1; UniProt Q0GGQ6, Q8TGW8
chitinase (TYchi), EC 3.2.1.14 - Trichosanthes kirilowii; GenBank AAL01886.1; UniProt Q945U2
endochitinase (En39;Chi1;TrChi1) (fragment), EC 3.2.1.14 - Trichothecium roseum; GenBank AAS55702.1; UniProt Q6QAN1
chitinase (Chi1), EC 3.2.1.14 - Trichothecium roseum; GenBank ADV02752.1; UniProt K9JQZ1
chitinase (TsES1; M513_10624), EC 3.2.1.14 - Trichuris suis; GenBank KFD48490.1; UniProt A0A085LU44; PDB 6G9C, 6G9E
chitinase 2, EC 3.2.1.14 - Tulipa saxatilis subsp. bakeri Q7M443
chitinase, EC 3.2.1.14 - uncultured Neotyphodium; GenBank AAP49451.1; UniProt Q7Z9Z5
chitinase A, EC 3.2.1.14 - Vigna angularis; GenBank BAA01948.1; UniProt P29024
acidic chitinase 3 (Chi3A), EC 3.2.1.14 - Vigna unguiculata; GenBank CAA61280.1; UniProt Q43683
chitinase III (Chit3;Chi-III), EC 3.2.1.14 - Vitis vinifera; GenBank BAC65326.1; UniProt P51614, Q84S31
chitinase (Ac-chitinase), EC 3.2.1.14 - Autographa californica nucleopolyhedrovirus; GenBank NP_054156.1; UniProt P41684
chitinase (ChiA;Chi-A;orf126;BmNPVgp110), EC 3.2.1.14 - Bombyx mori nucleopolyhedrovirus T3; GenBank AAC63792.1; UniProt O92482
chitinase (ChiA;Chi;ORF10), EC 3.2.1.14 - Cydia pomonella granulosis virus (isolate Mexican); GenBank AAK70677.1; UniProt A0A097P1R0, O91465
chitinase (Chi;DkChi), EC 3.2.1.14 - Dendrolimus kikuchii nucleopolyhedrovirus; GenBank AFP66961.1; UniProt J9QJL6
exochitinase (Chi;Orf110), EC 3.2.1.14 - Epiphyas postvittana nucleopolyhedrovirus; GenBank AAK85674.1; UniProt Q91GE4
chitinase (A260R;PBCV1_A260R), EC 3.2.1.14 - Paramecium bursaria Chlorella virus 1; GenBank AAC96628.1; UniProt O41019, Q84577
endochitinase (A181/182R;PBCV1_A181/182R), EC 3.2.1.14 - Paramecium bursaria Chlorella virus 1; GenBank AAC96549.2; UniProt Q84501
bimodular exo-chitinase / β-N-acetylglucosaminidase (vChti-1), EC 3.2.1.14 - Paramecium bursaria Chlorella virus CVK2; GenBank BAA78554.1; UniProt Q9WAX4
chitinase A (ChiA), EC 3.2.1.14 - Spodoptera litura nucleopolyhedrovirus; GenBank AGN92862.1; UniProt U3LWZ3
chitinase (Ac-chitinase), EC 3.2.1.14 - Autographa californica nucleopolyhedrovirus; GenBank AAA66756.1; UniProt P41684
chitinase A (ChiA;CHITON_1717), EC 3.2.1.14 - Thermococcus chitonophagus DSM 10152; GenBank CUX78496.1; UniProt Q6T390
chitinase, EC 3.2.1.14 - Aeromonas hydrophila 11; GenBank AAF00578.1; UniProt Q9RQJ3
chitinase (ORF1), EC 3.2.1.14 - Aeromonas sp. 10S-24; GenBank BAA09626.1; UniProt Q59141
chitinase (ORF2), EC 3.2.1.14 - Aeromonas sp. 10S-24; GenBank BAA09627.1; UniProt Q59142
chitinase (ORF3), EC 3.2.1.14 - Aeromonas sp. 10S-24; GenBank BAA09628.1; UniProt Q59143
chitinase (ChiA;BTZK0359;BCE33L0359), EC 3.2.1.14 - Bacillus cereus E33L; GenBank AAU19880.1; UniProt Q63GJ3
chitinase (Chi), EC 3.2.1.14 - Bacillus licheniformis; GenBank AAB47847.1; UniProt P94339
spore cortex-specific N-acetylglucosaminidase (SleL;YaaH;BMQ_0021), EC 3.2.1.- - Bacillus megaterium QM B1551; GenBank ADE67156.1; UniProt A7LFH9, D5DUS2; PDB 4S3K
chitinase (Chi), EC 3.2.1.14 - Bacillus thuringiensis BT-7216 / 010; GenBank ABO63962.1; UniProt A4L294
chitinase A (ChiA), EC 3.2.1.14 - Burkholderia gladioli CHB101; GenBank BAA92251.1; UniProt Q9LBM1
endo-β-N-acetylglucosaminidase (GpdG;Ccan_08720), EC 3.2.1.96 - Capnocytophaga canimorsus Cc5; GenBank AEK22990.1
chitinase 63 (Chi63), EC 3.2.1.14 - Cellulomonas sp. GM13; GenBank AAF00931.2; UniProt Q84BN2
chitinase D (ChiD), EC 3.2.1.14 - Chitiniphilus shinanonensis SAY3; GenBank BAK53888.1
chitinase (Chi67), EC 3.2.1.14 - Doohwaniella chitinasigens YHS-A2; GenBank AAF21468.1; UniProt Q9RCG5
chitinase (ChiA), EC 3.2.1.14 - Enterobacter sp. NRG-4; GenBank AAY67797.1; UniProt Q4PZF3
endo-β-N-acetylglucosaminidase (ENGase; CCM_08020), EC 3.2.1.96 - Cordyceps militaris CM01; GenBank XP_006673222.1; UniProt G3JPF7; PDB 6KPL, 6KPM, 6KPN, 6KPO
chitinase Chit, EC 3.2.1.14 - Sphenostylis stenocarpa; GenBank AAD27874.1; UniProt Q9XHC3
chitinase, EC 3.2.1.14 - Thermoascus aurantiacus var. aurantiacus; GenBank ADT82646.1
chitinase 5 / 1 (Cht5;Chi-1), EC 3.2.1.14 - Tribolium castaneum; GenBank AAV74190.1; UniProt Q5QE61
chitinase 7 (Cht7), EC 3.2.1.14 - Tribolium castaneum; GenBank ABG47445.1; UniProt Q0Z942
chitinase 10 (Cht10), EC 3.2.1.14 - Tribolium castaneum; GenBank ABG47448.1; UniProt Q0Z939
endochitinase (Chi2;Tachi2), EC 3.2.1.14 - Trichoderma asperellum TD3104; GenBank ADZ48671.1
42 kDa endochitinase, EC 3.2.1.14 - Trichoderma atroviride DAOM 165779; GenBank AAF19614.1; UniProt Q9HDF0, Q9UV46, Q9UV47
endochitinase (Chit-HAM), EC 3.2.1.14 - Trichoderma hamatum; GenBank BAB40592.1; UniProt Q9C1T6
chitinase, EC 3.2.1.14 - Trichoderma hamatum TAM-61; GenBank CAA96021.1; UniProt Q99006
endochitinase (Chit-HAR3), EC 3.2.1.14 - Trichoderma harzianum SK-55; GenBank BAB40591.1; UniProt Q12735
endochitinase (Chit-HAR2), EC 3.2.1.14 - Trichoderma harzianum TH-2; GenBank BAB40590.1; UniProt Q9C1T7
chitinase, EC 3.2.1.14 - Trichoderma koningii ATCC 64262; GenBank AAF19612.1; UniProt Q9UV49
endochitinase (Chit-P), EC 3.2.1.14 - Trichoderma pseudokoningii TMI-60683; GenBank BAB40594.1; UniProt Q9C1T4
endochitinase (Chit-G1), EC 3.2.1.14 - Trichoderma virens FM-2; GenBank BAB40587.1; UniProt Q9C1U0
endochitinase (Chit-G2), EC 3.2.1.14 - Trichoderma virens TMI-61314; GenBank BAB40588.1; UniProt Q9C1T9
chitinase, EC 3.2.1.14 - Trichoderma viride (VARIOUS STRAINS); GenBank AAF19618.1; UniProt Q9UV39, Q9UV40, Q9UV42, Q9UV43, Q9UV48
chitinase (Chi42), EC 3.2.1.14 - Trichoderma viride LTR-2; GenBank ABR27743.1; UniProt A6YNL9
chitinase, EC 3.2.1.14 - Trifolium repens; GenBank CAB65476.2; UniProt Q9SC03
chitinase, EC 3.2.1.14 - Turritis glabra; GenBank BAA21876.1; UniProt O22075
chitinase, EC 3.2.1.14 - Vigna unguiculata; GenBank CAA61279.1; UniProt Q43684
chitinase III (Chit3;Chi-III), EC 3.2.1.14 - Vitis vinifera; GenBank CAA92207.1; UniProt P51614, Q84S31
chitinase (Chit3; VITISV_035040), EC 3.2.1.14 - Vitis vinifera; GenBank CAC14016.1; UniProt Q9FS44
endochitinase, EC 3.2.1.14 - Wuchereria bancrofti; GenBank AAF66988.1; UniProt Q9NGK8
endochitinase (Zm.9675;ChiIVA;ChiIII9675;LOC100285638;ZM_BFc0133D17), EC 3.2.1.14 - Zea mays B73; GenBank ACG45330.1; UniProt B4G1L5, B6U7J7
chitinase (ChiA;bAcMK128), EC 3.2.1.14 - Autographa californica nucleopolyhedrovirus C6; GenBank AGQ56829.1; UniProt P41684
chitinase, EC 3.2.1.14 - Choristoneura fumiferana multiple nucleopolyhedrovirus; GenBank AAB68594.1; UniProt O41478, Q6LCC0
chitinase, EC 3.2.1.14 - Helicoverpa armigera nucleopolyhedrovirus; GenBank AAD22958.1; UniProt Q9WFU7
chitinase, EC 3.2.1.14 - Helicoverpa armigera nucleopolyhedrovirus; GenBank AAK96293.1; UniProt Q91BX5, Q995W8
chitinase (ChiA), EC 3.2.1.14 - Hyphantria cunea nucleopolyhedrovirus; GenBank AAD31762.1; UniProt Q9WGG2